Pathway: One carbon pool by folate - Bacillus smithii
KEGG pathway bsm00670
Organism: Bacillus smithii (Prokaryotes > Bacteria > Bacilli > Bacillus)
The steps and any description are KEGG's general ones. This genome's genes are matched to them by orthology.
Class: Metabolism > Metabolism of cofactors and vitamins

C1-unit interconversion, prokaryotes (module M00140, complete in this genome):
1) Tetrahydrofolate <=> 5,10-Methylenetetrahydrofolate. 5,10-Methylenetetrahydrofolate + Glycine + H2O <=> Tetrahydrofolate + L-Serine (R00945, EC 2.1.2.1). Catalysed by glycine hydroxymethyltransferase: BSM4216_3669.
2) 5,10-Methylenetetrahydrofolate <=> 5,10-Methenyltetrahydrofolate. 5,10-Methylenetetrahydrofolate + NADP+ <=> 5,10-Methenyltetrahydrofolate + NADPH (R01220, EC 1.5.1.5). Catalysed by methylenetetrahydrofolate dehydrogenase (NADP+) / methenyltetrahydrofolate cyclohydrolase: BSM4216_2509.
3) 5,10-Methenyltetrahydrofolate <=> 10-Formyltetrahydrofolate. 5,10-Methenyltetrahydrofolate + H2O <=> 10-Formyltetrahydrofolate + H+ (R01655, EC 3.5.4.9). Catalysed by methylenetetrahydrofolate dehydrogenase (NADP+) / methenyltetrahydrofolate cyclohydrolase: BSM4216_2509.
4) 10-Formyltetrahydrofolate <=> Tetrahydrofolate. Tetrahydrofolate + Formate + ATP <=> ADP + Orthophosphate + 10-Formyltetrahydrofolate (R00943, EC 6.3.4.3). Catalysed by formate--tetrahydrofolate ligase: BSM4216_2264.

Further reactions:
  L-Cystathionine => L-Cysteine. L-Cystathionine + H2O <=> L-Cysteine + Ammonia + 2-Oxobutanoate (R01001, EC 4.4.1.1). Catalysed by cystathionine gamma-lyase / homocysteine desulfhydrase: BSM4216_1794.
  Betaine aldehyde => Betaine. Betaine aldehyde + NAD+ + H2O <=> Betaine + NADH + 2 H+ (R02565, EC 1.2.1.8). Catalysed by betaine-aldehyde dehydrogenase: BSM4216_3188.
  Betaine aldehyde => Betaine. Betaine aldehyde + NADP+ + H2O <=> Betaine + NADPH + 2 H+ (R02566, EC 1.2.1.8). Catalysed by betaine-aldehyde dehydrogenase: BSM4216_3188.
  L-Methionine => S-Adenosyl-L-methionine. Orthophosphate + Diphosphate + S-Adenosyl-L-methionine <=> ATP + L-Methionine + H2O (R00177, EC 2.5.1.6). Catalysed by S-adenosylmethionine synthetase: BSM4216_2970.
  5-Methyltetrahydrofolate <=> Tetrahydrofolate. 5-Methyltetrahydrofolate + L-Homocysteine <=> Tetrahydrofolate + L-Methionine (R00946, EC 2.1.1.13). Catalysed by 5-methyltetrahydrofolate--homocysteine methyltransferase: BSM4216_0750; methionine synthase / methylenetetrahydrofolate reductase (NADH): BSM4216_0751.
  Tetrahydrofolate <=> 5,10-Methylenetetrahydrofolate. [Protein]-S8-aminomethyldihydrolipoyllysine + Tetrahydrofolate <=> Dihydrolipoylprotein + 5,10-Methylenetetrahydrofolate + Ammonia (R04125, EC 2.1.2.10). Catalysed by glycine cleavage system T protein (aminomethyltransferase): BSM4216_2537.
  5,10-Methylenetetrahydrofolate <=> Dihydrofolate. dUMP + 5,10-Methylenetetrahydrofolate <=> Dihydrofolate + dTMP (R02101, EC 2.1.1.45). Catalysed by thymidylate synthase: BSM4216_2254.
  Dihydrofolate <=> Tetrahydrofolate. Tetrahydrofolate + NAD+ <=> Dihydrofolate + NADH + H+ (R00936, EC 1.5.1.3). Catalysed by dihydrofolate reductase: BSM4216_2253.
  Dihydrofolate <=> Tetrahydrofolate. Tetrahydrofolate + NADP+ <=> Dihydrofolate + NADPH + H+ (R00939, EC 1.5.1.3). Catalysed by dihydrofolate reductase: BSM4216_2253.
  5,10-Methylenetetrahydrofolate => 5-Methyltetrahydrofolate. 5-Methyltetrahydrofolate + NAD+ <=> 5,10-Methylenetetrahydrofolate + NADH + H+ (R07168, EC 1.5.1.54). Catalysed by methionine synthase / methylenetetrahydrofolate reductase (NADH): BSM4216_0751.
  5,10-Methenyltetrahydrofolate => Folinic acid. Folinic acid <=> 5,10-Methenyltetrahydrofolate + H2O (R02300, EC 2.1.2.10). Catalysed by glycine cleavage system T protein (aminomethyltransferase): BSM4216_2537.
  Folinic acid => 5,10-Methenyltetrahydrofolate. ATP + Folinic acid + H+ <=> ADP + Orthophosphate + 5,10-Methenyltetrahydrofolate (R02301, EC 6.3.3.2). Catalysed by 5-formyltetrahydrofolate cyclo-ligase: BSM4216_2565.
  5,10-Methenyltetrahydrofolate => Tetrahydrofolate. 5'-Phosphoribosylglycinamide + 5,10-Methenyltetrahydrofolate + H2O <=> 5'-Phosphoribosyl-N-formylglycinamide + Tetrahydrofolate (R04326, EC 2.1.2.2). Catalysed by phosphoribosylglycinamide formyltransferase 1: BSM4216_3424.
  10-Formyltetrahydrofolate <=> Tetrahydrofolate. 10-Formyltetrahydrofolate + 5'-Phosphoribosylglycinamide <=> Tetrahydrofolate + 5'-Phosphoribosyl-N-formylglycinamide (R04325, EC 2.1.2.2). Catalysed by phosphoribosylglycinamide formyltransferase 1: BSM4216_3424.
  10-Formyltetrahydrofolate <=> Tetrahydrofolate. 10-Formyltetrahydrofolate + 1-(5'-Phosphoribosyl)-5-amino-4-imidazolecarboxamide <=> Tetrahydrofolate + 1-(5'-Phosphoribosyl)-5-formamido-4-imidazolecarboxamide (R04560, EC 2.1.2.3). Catalysed by phosphoribosylaminoimidazolecarboxamide formyltransferase / IMP cyclohydrolase: BSM4216_3423.
  Folate => Tetrahydrofolate. Tetrahydrofolate + 2 NAD+ <=> Folate + 2 NADH + 2 H+ (R00937, EC 1.5.1.3). Catalysed by dihydrofolate reductase: BSM4216_2253.
  Folate => Tetrahydrofolate. Tetrahydrofolate + 2 NADP+ <=> Folate + 2 NADPH + 2 H+ (R00940, EC 1.5.1.3). Catalysed by dihydrofolate reductase: BSM4216_2253.
  Folate <=> Dihydrofolate. Dihydrofolate + NAD+ <=> Folate + NADH + H+ (R02235, EC 1.5.1.3). Catalysed by dihydrofolate reductase: BSM4216_2253.
  Folate <=> Dihydrofolate. Dihydrofolate + NADP+ <=> Folate + NADPH + H+ (R02236, EC 1.5.1.3). Catalysed by dihydrofolate reductase: BSM4216_2253.

Other genes on the map:
  BSM4216_2536: Glycine dehydrogenase [K00282; EC 1.4.4.2]
  BSM4216_2535: Glycine dehydrogenase [K00283; EC 1.4.4.2]
  BSM4216_0609: Dihydrolipoamide dehydrogenase of acetoin dehydrogenase [K00382; EC 1.8.1.4]
  BSM4216_1418: Dihydrolipoamide dehydrogenase of pyruvate dehydrogenase complex [K00382; EC 1.8.1.4]
  BSM4216_2491: Dihydrolipoamide dehydrogenase of branched-chain alpha-keto acid dehydrogenase [K00382; EC 1.8.1.4]
  BSM4216_3121: Glycine cleavage system H protein [K02437]

Modules complete in this genome:
  Tetrahydrofolate biosynthesis, GTP => THF (M00126)
  C1-unit interconversion, prokaryotes (M00140)
  Glycine cleavage system (M00621)
